7,8-dihydroneopterin triphosphate biosynthesis in Kineococcus xinjiangensis

Class: Cofactor biosynthesis. Proteins placed by automatic annotation (unreviewed entries).

Sub-pathway: 7,8-dihydroneopterin triphosphate from GTP
Step 1 of 1: GTP cyclohydrolase I (EC 3.5.4.16). Genes: folE (CLV92_11059, A0A2S6IGV7)
  GTP + H2O = 7,8-dihydroneopterin 3'-triphosphate + formate + H(+) [RHEA:17473]
